# Predicted complex CSNK1D-DBNDD1-PER2-ZNF618
Organism: Homo sapiens
Complex Portal accession: CPX-12637

Components:
1. PER2 (Period circadian protein homolog 2, UniProt O15055)
2. CSNK1D (Casein kinase I isoform delta, UniProt P48730)
3. ZNF618 (Zinc finger protein 618, UniProt Q5T7W0)
4. DBNDD1 (Dysbindin domain-containing protein 1, UniProt Q9H9R9)

hu.MAP: huMAP3_07565.1
Evidence: machine learning method evidence used in automatic assertion (ECO:0008004)